SCNN1B: predicted functional interactions
Reactome functional interaction network. Organism: Homo sapiens.

SCNN1B has a predicted functional interaction (classifier score) with NEDD4 (0.91).